One subsystem of AGORA2 Campylobacter gracilis RM3268, a genome-scale metabolic model of Campylobacter gracilis RM3268, version 2.01: 11 reactions and 12 genes.

- D-Erythrose 4-phosphate + Water + Phosphoenolpyruvate => 2-Dehydro-3-deoxy-D-arabino-heptonate 7-phosphate + hydrogenphosphate in the cytosol. 3-deoxy-D-arabino-heptulosonate 7-phosphate synthetase (EC 4.1.2.15), encoded by unknown genes and g.2260.peg.595. MetaNetX MNXR1486.
- 2-Dehydro-3-deoxy-D-arabino-heptonate 7-phosphate => 3-Dehydroquinate + hydrogenphosphate in the cytosol. 3-dehydroquinate synthase (EC 4.2.3.4), encoded by g.2260.peg.381. MetaNetX MNXR1594.
- 3-Dehydroquinate => 3-Dehydroshikimate + Water in the cytosol. 3-dehydroquinate dehydratase, irreversible (EC 4.2.1.10), encoded by g.2260.peg.2355. MetaNetX MNXR55233.
- 3-Dehydroshikimate + proton + Nicotinamide adenine dinucleotide phosphate - reduced <=> Nicotinamide adenine dinucleotide phosphate + Shikimate in the cytosol. shikimate dehydrogenase (EC 1.1.1.25), encoded by g.2260.peg.777. MetaNetX MNXR55917.
- ATP + Shikimate => ADP + proton + Shikimate 5-phosphate in the cytosol. shikimate kinase (EC 2.7.1.71), encoded by 553220.3.1380_1.peg. MetaNetX MNXR4842.
- Phosphoenolpyruvate + Shikimate 5-phosphate <=> 5-O-(1-Carboxyvinyl)-3-phosphoshikimate + hydrogenphosphate in the cytosol. 3-phosphoshikimate 1-carboxyvinyltransferase (EC 2.5.1.19), encoded by 553220.3.2503_6.peg. MetaNetX MNXR4464.
- 5-O-(1-Carboxyvinyl)-3-phosphoshikimate => chorismate + hydrogenphosphate in the cytosol. chorismate synthase (EC 4.2.3.5), encoded by 553220.3.1484_9.peg. MetaNetX MNXR1160.
- chorismate => Prephenate in the cytosol. chorismate mutase (EC 5.4.99.5), encoded by 553220.3.325_10_13.peg. MetaNetX MNXR1159.
- L-Arogenate + Oxaloacetate <=> L-aspartate + Prephenate in the cytosol. L-arogenate:2-oxoglutarate aminotransferase (EC 2.6.1.57), encoded by 553220.3.1966_20.peg or 553220.3.324_17_20.peg or 553220.3.324_17_20.peg or 553220.3.439_21.peg or 553220.3.777_21.peg. MetaNetX MNXR8691.
- proton + Prephenate => Carbon dioxide + Water + keto-phenylpyruvate in the cytosol. prephenate dehydratase (EC 4.2.1.51), encoded by 553220.3.325_10_13.peg. MetaNetX MNXR4404.
- 2-Oxoglutarate + L-phenylalanine <=> L-glutamate + keto-phenylpyruvate in the cytosol. Phenylalanine Transaminase (EC 2.6.1.1, 2.6.1.42, 2.6.1.5, 2.6.1.57, 2.6.1.58, 2.6.1.9), encoded by 553220.3.1966_20.peg or 553220.3.324_17_20.peg or 553220.3.324_17_20.peg or 553220.3.439_21.peg or 553220.3.777_21.peg. Rhea 25155; KEGG R00694; MetaNetX MNXR102631.

Genes: 553220.3.325_10_13.peg, 553220.3.1484_9.peg, g.2260.peg.595, g.2260.peg.381, g.2260.peg.2355, 553220.3.1966_20.peg, 553220.3.324_17_20.peg, 553220.3.439_21.peg, 553220.3.777_21.peg, 553220.3.2503_6.peg, g.2260.peg.777, 553220.3.1380_1.peg

Subsystem: Phenylalanine metabolism